One subsystem of Gut microbiome atlas model msp_1647, a genome-scale metabolic model of unclassified Erysipelatoclostridium (metagenomic species pangenome msp_1647): 3 reactions.
The model file names no subsystems; reactions are grouped by the subsystem or pathway that their identifiers have in BiGG, VMH, KEGG or MetaCyc, so a group may be only a fragment of its pathway.

1. 4-hydroxybenzoate,NADPH:oxygen oxidoreductase (1-hydroxylating,, EC 1.14.13.64
   NADPH + O2 + 2 H+ + 4-Hydroxybenzoate -> H2O + NADP + CO2 + Quinol  (cytosol)

2. (S)-3-Hydroxybutanoyl-CoA:NADP+ oxidoreductase, EC 1.1.1.157
   NADPH + H+ + Acetoacetyl-CoA -> NADP + (S)-3-Hydroxybutyryl-CoA  (cytosol)

3. Glutaconyl-1-CoA carboxy-lyase, EC 4.1.1.70
   H+ + Glutaconyl-1-CoA -> CO2 + Crotonyl-CoA  (cytosol)

Subsystem: Benzoate degradation